Pyruvate metabolism - Thermoplasmatales archaeon BRNA1
KEGG pathway tar00620
Organism: Thermoplasmatales archaeon BRNA1 (Prokaryotes > Archaea > Thermoplasmatota > unclassified Thermoplasmatales)
The steps and any description are KEGG's general ones. This genome's genes are matched to them by orthology.
Class: Metabolism > Carbohydrate metabolism

[Reactions]
  Pyruvate <=> Acetyl-CoA. 2 Reduced ferredoxin + Acetyl-CoA + CO2 + 2 H+ <=> 2 Oxidized ferredoxin + Pyruvate + CoA (R01196, EC 1.2.7.1, 1.2.7.11). Catalysed by pyruvate ferredoxin oxidoreductase alpha subunit: TALC_01166; pyruvate ferredoxin oxidoreductase beta subunit: TALC_01165; pyruvate ferredoxin oxidoreductase delta subunit: TALC_01167; pyruvate ferredoxin oxidoreductase gamma subunit: TALC_01168; 2-oxoglutarate/2-oxoacid ferredoxin oxidoreductase subunit alpha: TALC_00345; 2-oxoglutarate/2-oxoacid ferredoxin oxidoreductase subunit beta: TALC_00344.
  Pyruvate <=> Phosphoenolpyruvate. ATP + Pyruvate + H2O <=> AMP + Phosphoenolpyruvate + Orthophosphate (R00199, EC 2.7.9.2). Catalysed by pyruvate, water dikinase: TALC_01169.
  Acetate <=> Acetyl-CoA. ATP + Acetate + CoA <=> ADP + Acetyl-CoA + Orthophosphate (R00229, EC 6.2.1.13). Catalysed by acetate---CoA ligase (ADP-forming): TALC_01130.
  Acetate <=> Acetyl adenylate. ATP + Acetate <=> Diphosphate + Acetyl adenylate (R00316, EC 6.2.1.1). Catalysed by acetyl-CoA synthetase: TALC_00351.
  Acetyl adenylate <=> Acetyl-CoA. Acetyl adenylate + CoA <=> AMP + Acetyl-CoA (R00236, EC 6.2.1.1). Catalysed by acetyl-CoA synthetase: TALC_00351.
  Acetyl-CoA => Acetoacetyl-CoA. 2 Acetyl-CoA <=> CoA + Acetoacetyl-CoA (R00238, EC 2.3.1.9). Catalysed by acetyl-CoA C-acetyltransferase: TALC_00595, TALC_01574.
  Acetyl-CoA => (R)-2-Hydroxybutane-1,2,4-tricarboxylate. Acetyl-CoA + H2O + 2-Oxoglutarate <=> (R)-2-Hydroxybutane-1,2,4-tricarboxylate + CoA (R00271, EC 2.3.3.14). Catalysed by homocitrate synthase NifV: TALC_00557.
  (S)-Malate <=> Pyruvate. (S)-Malate + NAD+ <=> Pyruvate + CO2 + NADH + H+ (R00214, EC 1.1.1.38). Catalysed by malate dehydrogenase (oxaloacetate-decarboxylating): TALC_00057.
  Acetyl-CoA => alpha-Isopropylmalate. alpha-Isopropylmalate + CoA <=> Acetyl-CoA + 3-Methyl-2-oxobutanoic acid + H2O (R01213, EC 2.3.3.13). Catalysed by 2-isopropylmalate synthase: TALC_00615.
  (S)-Malate <=> Fumarate. (S)-Malate <=> Fumarate + H2O (R01082, EC 4.2.1.2). Catalysed by fumarate hydratase subunit alpha: TALC_01554; fumarate hydratase subunit beta: TALC_01553.
  (S)-Lactate <=> (R)-Lactate (R01450, EC 5.1.2.1). Catalysed by lactate racemase: TALC_01392.
  (R)-S-Lactoylglutathione => (R)-Lactate. (R)-S-Lactoylglutathione + H2O <=> Glutathione + (R)-Lactate (R01736, EC 3.1.2.6). Catalysed by hydroxyacylglutathione hydrolase: TALC_00421.

[Compounds on the reference map, across all species]
Pyruvate; Acetyl-CoA; Acetate; Oxaloacetate; Succinate; Formate; Thiamin diphosphate; Phosphoenolpyruvate; Malonyl-CoA; Acetaldehyde; Fumarate; (S)-Malate; (S)-Lactate; Acetyl phosphate; (R)-Lactate; Acetoacetyl-CoA; (S)-Lactaldehyde; Ethanol; Methylglyoxal; (R)-Lactaldehyde; (R)-2-Hydroxybutane-1,2,4-tricarboxylate; (R)-2-Ethylmalate; alpha-Isopropylmalate; Acetylenedicarboxylate; (R)-S-Lactoylglutathione; 2-Hydroxyethylenedicarboxylate; 2-(alpha-Hydroxyethyl)thiamine diphosphate; Acetyl adenylate; 2-Propylmalate; Enzyme N6-(lipoyl)lysine; Enzyme N6-(dihydrolipoyl)lysine; [Dihydrolipoyllysine-residue acetyltransferase] S-acetyldihydrolipoyllysine

[Modules complete in this genome]
  Pyruvate oxidation, pyruvate => acetyl-CoA (M00307)

[Related pathways]
  Glycolysis / Gluconeogenesis; Citrate cycle (TCA cycle); Alanine, aspartate and glutamate metabolism; Glycine, serine and threonine metabolism; Valine, leucine and isoleucine biosynthesis; Lysine biosynthesis; Glyoxylate and dicarboxylate metabolism; Propanoate metabolism; Butanoate metabolism; Nicotinate and nicotinamide metabolism
